A KEGG organism pathway
Organism: Streptomyces lunaelactis (Prokaryotes > Bacteria > Actinomycetota > Streptomyces)
Derived from the reference map by orthology, which does not show that the pathway is active here.

Genes
- SLUN_12540: RNA polymerase subunit sigma-70 [K03086]
- SLUN_29455: RNA polymerase sigma factor [K03086]
- SLUN_28585: RNA polymerase sigma factor WhiG [K02405]

Name of this pathway: Flagellar assembly - Streptomyces lunaelactis
KEGG pathway slk02040
Class: Cellular Processes > Cell motility
